EMBL GEMs Pseudoalteromonas citrea DSM 8771 NCIMB 1889: Glycerophospholipid metabolism (part 2 of 2)
Organism: Pseudoalteromonas citrea DSM 8771 NCIMB 1889
163 reactions and 17 genes.
The model file names no subsystems; reactions are grouped by the subsystem or pathway that their identifiers have in BiGG, VMH, KEGG or MetaCyc, so a group may be only a fragment of its pathway.

86. Lysophospholipase L2 (2-acylglycerophosphoglycerol, n-C12:0) (LPLIPAL2G120)
   2-Acyl-sn-glycero-3-phosphoglycerol (n-C12:0) + H2O -> Dodecanoate (n-C12:0) + Glycerophosphoglycerol + H+  (cytosol)
   Genes: WP_010362434.1

87. Glycerophosphodiester phosphodiesterase (Glycerophosphoglycerol) (GPDDA4), EC 3.1.4.46
   Glycerophosphoglycerol + H2O -> Glycerol + Glycerol 3-phosphate + H+  (cytosol)
   Genes: WP_010366621.1

88. Lysophospholipase L2 (2-acylglycerophosphoglycerol, n-C14:0) (LPLIPAL2G140)
   2-Acyl-sn-glycero-3-phosphoglycerol (n-C14:0) + H2O -> Glycerophosphoglycerol + H+ + Tetradecanoate (n-C14:0)  (cytosol)
   Genes: WP_010362434.1

89. Lysophospholipase L2 (2-acylglycerophosphoglycerol, n-C14:1) (LPLIPAL2G141)
   2-Acyl-sn-glycero-3-phosphoglycerol (n-C14:1) + H2O -> Glycerophosphoglycerol + H+ + Tetradecenoate (n-C14:1)  (cytosol)
   Genes: WP_010362434.1

90. Lysophospholipase L2 (2-acylglycerophosphoglycerol, n-C16:0) (LPLIPAL2G160)
   2-Acyl-sn-glycero-3-phosphoglycerol (n-C16:0) + H2O -> Glycerophosphoglycerol + H+ + Hexadecanoate (n-C16:0)  (cytosol)
   Genes: WP_010362434.1

91. Lysophospholipase L2 (2-acylglycerophosphoglycerol, n-C16:1) (LPLIPAL2G161)
   2-Acyl-sn-glycero-3-phosphoglycerol (n-C16:1) + H2O -> Glycerophosphoglycerol + H+ + Hexadecenoate (n-C16:1)  (cytosol)
   Genes: WP_010362434.1

92. Lysophospholipase L2 (2-acylglycerophosphoglycerol, n-C18:0) (LPLIPAL2G180)
   2-Acyl-sn-glycero-3-phosphoglycerol (n-C18:0) + H2O -> Glycerophosphoglycerol + H+ + Octadecanoate (n-C18:0)  (cytosol)
   Genes: WP_010362434.1

93. Lysophospholipase L2 (2-acylglycerophosphoglycerol, n-C18:1) (LPLIPAL2G181)
   2-Acyl-sn-glycero-3-phosphoglycerol (n-C18:1) + H2O -> Glycerophosphoglycerol + H+ + Octadecenoate (n-C18:1)  (cytosol)
   Genes: WP_010362434.1

94. Phosphatidylglycerol phosphate phosphatase (periplasm, n-C14:0) (PGPP120pp), EC 3.1.3.27
   H2O + Phosphatidylglycerophosphate (didodecanoyl, n-C12:0) -> Phosphatidylglycerol (didodecanoyl, n-C12:0) + Phosphate  (periplasm)
   Genes: WP_010362351.1

95. Phospholipase A1 (phosphatidylglycerol, n-C12:0) (periplasm) (PLIPA1G120pp)
   H2O + Phosphatidylglycerol (didodecanoyl, n-C12:0) -> 2-Acyl-sn-glycero-3-phosphoglycerol (n-C12:0) + Dodecanoate (n-C12:0) + H+  (periplasm)
   Genes: WP_010367066.1

96. Phospholipase A2 (phosphatidylglycerol, n-C12:0) (periplasm) (PLIPA2G120pp)
   H2O + Phosphatidylglycerol (didodecanoyl, n-C12:0) -> 1-Acyl-sn-glycero-3-phosphoglycerol (n-C12:0) + Dodecanoate (n-C12:0) + H+  (periplasm)
   Genes: WP_010367066.1

97. Lysophospholipase L1 (2-acylglycerophosphoglycerol, n-C12:0) (periplasm) (LPLIPAL1G120pp)
   1-Acyl-sn-glycero-3-phosphoglycerol (n-C12:0) + H2O -> Dodecanoate (n-C12:0) + Glycerophosphoglycerol + H+  (periplasm)
   Genes: WP_010366540.1

98. Phosphatidylglycerol phosphate phosphatase (periplasm, n-C14:0) (PGPP140pp)
   H2O + Phosphatidylglycerophosphate (ditetradecanoyl, n-C14:0) -> Phosphatidylglycerol (ditetradecanoyl, n-C14:0) + Phosphate  (periplasm)
   Genes: WP_010362351.1

99. Phospholipase A1 (phosphatidylglycerol, n-C14:0) (periplasm) (PLIPA1G140pp)
   H2O + Phosphatidylglycerol (ditetradecanoyl, n-C14:0) -> 2-Acyl-sn-glycero-3-phosphoglycerol (n-C14:0) + H+ + Tetradecanoate (n-C14:0)  (periplasm)
   Genes: WP_010367066.1

100. Phospholipase A2 (phosphatidylglycerol, n-C14:0) (periplasm) (PLIPA2G140pp)
   H2O + Phosphatidylglycerol (ditetradecanoyl, n-C14:0) -> 1-Acyl-sn-glycero-3-phosphoglycerol (n-C14:0) + H+ + Tetradecanoate (n-C14:0)  (periplasm)
   Genes: WP_010367066.1

101. Lysophospholipase L1 (2-acylglycerophosphoglycerol, n-C14:0) (periplasm) (LPLIPAL1G140pp)
   1-Acyl-sn-glycero-3-phosphoglycerol (n-C14:0) + H2O -> Glycerophosphoglycerol + H+ + Tetradecanoate (n-C14:0)  (periplasm)
   Genes: WP_010366540.1

102. Phosphatidylglycerol phosphate phosphatase (periplasm, n-C14:1) (PGPP141pp)
   H2O + Phosphatidylglycerophosphate (ditetradec-7-enoyl, n-C14:1) -> Phosphatidylglycerol (ditetradec-7-enoyl, n-C14:1) + Phosphate  (periplasm)
   Genes: WP_010362351.1

103. Phospholipase A1 (phosphatidylglycerol, n-C14:1) (periplasm) (PLIPA1G141pp)
   H2O + Phosphatidylglycerol (ditetradec-7-enoyl, n-C14:1) -> 2-Acyl-sn-glycero-3-phosphoglycerol (n-C14:1) + H+ + Tetradecenoate (n-C14:1)  (periplasm)
   Genes: WP_010367066.1

104. Phospholipase A2 (phosphatidylglycerol, n-C14:1) (periplasm) (PLIPA2G141pp)
   H2O + Phosphatidylglycerol (ditetradec-7-enoyl, n-C14:1) -> 1-Acyl-sn-glycero-3-phosphoglycerol (n-C14:1) + H+ + Tetradecenoate (n-C14:1)  (periplasm)
   Genes: WP_010367066.1

105. Lysophospholipase L1 (2-acylglycerophosphoglycerol, n-C14:1) (periplasm) (LPLIPAL1G141pp)
   1-Acyl-sn-glycero-3-phosphoglycerol (n-C14:1) + H2O -> Glycerophosphoglycerol + H+ + Tetradecenoate (n-C14:1)  (periplasm)
   Genes: WP_010366540.1

106. Phosphatidylglycerol phosphate phosphatase (periplasm, n-C16:0) (PGPP160pp), EC 3.1.3.27
   H2O + Phosphatidylglycerophosphate (dihexadecanoyl, n-C16:0) -> Phosphatidylglycerol (dihexadecanoyl, n-C16:0) + Phosphate  (periplasm)
   Genes: WP_010362351.1

107. Phospholipase A1 (phosphatidylglycerol, n-C16:0) (periplasm) (PLIPA1G160pp)
   H2O + Phosphatidylglycerol (dihexadecanoyl, n-C16:0) -> 2-Acyl-sn-glycero-3-phosphoglycerol (n-C16:0) + H+ + Hexadecanoate (n-C16:0)  (periplasm)
   Genes: WP_010367066.1

108. Phospholipase A2 (phosphatidylglycerol, n-C16:0) (periplasm) (PLIPA2G160pp)
   H2O + Phosphatidylglycerol (dihexadecanoyl, n-C16:0) -> 1-Acyl-sn-glycero-3-phosphoglycerol (n-C16:0) + H+ + Hexadecanoate (n-C16:0)  (periplasm)
   Genes: WP_010367066.1

109. Lysophospholipase L1 (2-acylglycerophosphoglycerol, n-C16:0) (periplasm) (LPLIPAL1G160pp)
   1-Acyl-sn-glycero-3-phosphoglycerol (n-C16:0) + H2O -> Glycerophosphoglycerol + H+ + Hexadecanoate (n-C16:0)  (periplasm)
   Genes: WP_010366540.1

110. Phosphatidylglycerol phosphate phosphatase (periplasm, n-C16:1) (PGPP161pp), EC 3.1.3.27
   H2O + Phosphatidylglycerophosphate (dihexadec-9-enoyl, n-C16:1) -> Phosphatidylglycerol (dihexadec-9-enoyl, n-C16:1) + Phosphate  (periplasm)
   Genes: WP_010362351.1

111. Phospholipase A1 (phosphatidylglycerol, n-C16:1) (periplasm) (PLIPA1G161pp)
   H2O + Phosphatidylglycerol (dihexadec-9-enoyl, n-C16:1) -> 2-Acyl-sn-glycero-3-phosphoglycerol (n-C16:1) + H+ + Hexadecenoate (n-C16:1)  (periplasm)
   Genes: WP_010367066.1

112. Phospholipase A2 (phosphatidylglycerol, n-C16:1) (periplasm) (PLIPA2G161pp)
   H2O + Phosphatidylglycerol (dihexadec-9-enoyl, n-C16:1) -> 1-Acyl-sn-glycero-3-phosphoglycerol (n-C16:1) + H+ + Hexadecenoate (n-C16:1)  (periplasm)
   Genes: WP_010367066.1

113. Lysophospholipase L1 (2-acylglycerophosphoglycerol, n-C16:1) (periplasm) (LPLIPAL1G161pp)
   1-Acyl-sn-glycero-3-phosphoglycerol (n-C16:1) + H2O -> Glycerophosphoglycerol + H+ + Hexadecenoate (n-C16:1)  (periplasm)
   Genes: WP_010366540.1

114. Phosphatidylglycerol phosphate phosphatase (periplasm, n-C18:0) (PGPP180pp), EC 3.1.3.27
   H2O + Phosphatidylglycerophosphate (dioctadecanoyl, n-C18:0) -> Phosphatidylglycerol (dioctadecanoyl, n-C18:0) + Phosphate  (periplasm)
   Genes: WP_010362351.1

115. Phospholipase A1 (phosphatidylglycerol, n-C18:0) (periplasm) (PLIPA1G180pp)
   H2O + Phosphatidylglycerol (dioctadecanoyl, n-C18:0) -> 2-Acyl-sn-glycero-3-phosphoglycerol (n-C18:0) + H+ + Octadecanoate (n-C18:0)  (periplasm)
   Genes: WP_010367066.1

116. Phospholipase A2 (phosphatidylglycerol, n-C18:0) (periplasm) (PLIPA2G180pp)
   H2O + Phosphatidylglycerol (dioctadecanoyl, n-C18:0) -> 1-Acyl-sn-glycero-3-phosphoglycerol (n-C18:0) + H+ + Octadecanoate (n-C18:0)  (periplasm)
   Genes: WP_010367066.1

117. Lysophospholipase L1 (2-acylglycerophosphoglycerol, n-C18:0) (periplasm) (LPLIPAL1G180pp)
   1-Acyl-sn-glycero-3-phosphoglycerol (n-C18:0) + H2O -> Glycerophosphoglycerol + H+ + Octadecanoate (n-C18:0)  (periplasm)
   Genes: WP_010366540.1

118. Phosphatidylglycerol phosphate phosphatase (periplasm, n-C18:1) (PGPP181pp), EC 3.1.3.27
   H2O + Phosphatidylglycerophosphate (dioctadec-11-enoyl, n-C18:1) -> Phosphatidylglycerol (dioctadec-11-enoyl, n-C18:1) + Phosphate  (periplasm)
   Genes: WP_010362351.1

119. Phospholipase A1 (phosphatidylglycerol, n-C18:1) (periplasm) (PLIPA1G181pp)
   H2O + Phosphatidylglycerol (dioctadec-11-enoyl, n-C18:1) -> 2-Acyl-sn-glycero-3-phosphoglycerol (n-C18:1) + H+ + Octadecenoate (n-C18:1)  (periplasm)
   Genes: WP_010367066.1

120. Phospholipase A2 (phosphatidylglycerol, n-C18:1) (periplasm) (PLIPA2G181pp)
   H2O + Phosphatidylglycerol (dioctadec-11-enoyl, n-C18:1) -> 1-Acyl-sn-glycero-3-phosphoglycerol (n-C18:1) + H+ + Octadecenoate (n-C18:1)  (periplasm)
   Genes: WP_010367066.1

121. Lysophospholipase L1 (2-acylglycerophosphoglycerol, n-C18:1) (periplasm) (LPLIPAL1G181pp)
   1-Acyl-sn-glycero-3-phosphoglycerol (n-C18:1) + H2O -> Glycerophosphoglycerol + H+ + Octadecenoate (n-C18:1)  (periplasm)
   Genes: WP_010366540.1

122. Phospholipase A1 (phosphatidate, n-C12:0) (periplasm) (PLIPA1A120pp), EC 3.1.1.32
   H2O + 1,2-didodecanoyl-sn-glycerol 3-phosphate -> 2-dodecanoyl-sn-glycerol 3-phosphate + Dodecanoate (n-C12:0)  (periplasm)
   Genes: WP_010367066.1

123. Phospholipase A1 (phosphatidate, n-C14:0) (periplasm) (PLIPA1A140pp), EC 3.1.1.32
   H2O + 1,2-ditetradecanoyl-sn-glycerol 3-phosphate -> 2-tetradecanoyl-sn-glycerol 3-phosphate + Tetradecanoate (n-C14:0)  (periplasm)
   Genes: WP_010367066.1

124. Phospholipase A1 (phosphatidate, n-C14:1) (periplasm) (PLIPA1A141pp), EC 3.1.1.32
   H2O + 1,2-ditetradec-7-enoyl-sn-glycerol 3-phosphate -> 2-tetradec-7-enoyl-sn-glycerol 3-phosphate + Tetradecenoate (n-C14:1)  (periplasm)
   Genes: WP_010367066.1

125. Phospholipase A1 (phosphatidate, n-C16:0) (periplasm) (PLIPA1A160pp), EC 3.1.1.32
   H2O + 1,2-dihexadecanoyl-sn-glycerol 3-phosphate -> 2-hexadecanoyl-sn-glycerol 3-phosphate + Hexadecanoate (n-C16:0)  (periplasm)
   Genes: WP_010367066.1

126. Phospholipase A1 (phosphatidate, n-C16:1) (periplasm) (PLIPA1A161pp)
   H2O + 1,2-dihexadec-9-enoyl-sn-glycerol 3-phosphate -> 2-hexadec-9-enoyl-sn-glycerol 3-phosphate + Hexadecenoate (n-C16:1)  (periplasm)
   Genes: WP_010367066.1

127. Phospholipase A1 (phosphatidate, n-C18:0) (periplasm) (PLIPA1A180pp), EC 3.1.1.32
   H2O + 1,2-dioctadecanoyl-sn-glycerol 3-phosphate -> 2-octadecanoyl-sn-glycerol 3-phosphate + Octadecanoate (n-C18:0)  (periplasm)
   Genes: WP_010367066.1

128. Phospholipase A1 (phosphatidate, n-C18:1) (periplasm) (PLIPA1A181pp)
   H2O + 1,2-dioctadec-11-enoyl-sn-glycerol 3-phosphate -> 2-octadec-11-enoyl-sn-glycerol 3-phosphate + Octadecenoate (n-C18:1)  (periplasm)
   Genes: WP_010367066.1

129. Phospholipase A1 (phosphatidylethanolamine, n-C12:0) (periplasm) (PLIPA1E120pp)
   H2O + Phosphatidylethanolamine (didodecanoyl, n-C12:0) -> 2-Acyl-sn-glycero-3-phosphoethanolamine (n-C12:0) + Dodecanoate (n-C12:0) + H+  (periplasm)
   Genes: WP_010367066.1

130. Phospholipase A1 (phosphatidylethanolamine, n-C14:0) (periplasm) (PLIPA1E140pp)
   H2O + Phosphatidylethanolamine (ditetradecanoyl, n-C14:0) -> 2-Acyl-sn-glycero-3-phosphoethanolamine (n-C14:0) + H+ + Tetradecanoate (n-C14:0)  (periplasm)
   Genes: WP_010367066.1

131. Phospholipase A1 (phosphatidylethanolamine, n-C14:1) (periplasm) (PLIPA1E141pp)
   H2O + Phosphatidylethanolamine (ditetradec-7-enoyl, n-C14:1) -> 2-Acyl-sn-glycero-3-phosphoethanolamine (n-C14:1) + H+ + Tetradecenoate (n-C14:1)  (periplasm)
   Genes: WP_010367066.1

132. Phospholipase A1 (phosphatidylethanolamine, n-C16:0) (periplasm) (PLIPA1E160pp), EC 3.1.1.32
   H2O + Phosphatidylethanolamine (dihexadecanoyl, n-C16:0) -> 2-Acyl-sn-glycero-3-phosphoethanolamine (n-C16:0) + H+ + Hexadecanoate (n-C16:0)  (periplasm)
   Genes: WP_010367066.1

133. Phospholipase A1 (phosphatidylethanolamine, n-C16:1) (periplasm) (PLIPA1E161pp)
   H2O + Phosphatidylethanolamine (dihexadec-9enoyl, n-C16:1) -> 2-Acyl-sn-glycero-3-phosphoethanolamine (n-C16:1) + H+ + Hexadecenoate (n-C16:1)  (periplasm)
   Genes: WP_010367066.1

134. Phospholipase A1 (phosphatidylethanolamine, n-C18:0) (periplasm) (PLIPA1E180pp), EC 3.1.1.32
   H2O + Phosphatidylethanolamine (dioctadecanoyl, n-C18:0) -> 2-Acyl-sn-glycero-3-phosphoethanolamine (n-C18:0) + H+ + Octadecanoate (n-C18:0)  (periplasm)
   Genes: WP_010367066.1

135. Phospholipase A1 (phosphatidylethanolamine, n-C18:1) (periplasm) (PLIPA1E181pp)
   H2O + Phosphatidylethanolamine (dioctadec-11-enoyl, n-C18:1) -> 2-Acyl-sn-glycero-3-phosphoethanolamine (n-C18:1) + H+ + Octadecenoate (n-C18:1)  (periplasm)
   Genes: WP_010367066.1

136. Phospholipase A2 (phosphatidate, n-C12:0) (periplasm) (PLIPA2A120pp), EC 3.1.1.4
   H2O + 1,2-didodecanoyl-sn-glycerol 3-phosphate -> 1-dodecanoyl-sn-glycerol 3-phosphate + Dodecanoate (n-C12:0) + H+  (periplasm)
   Genes: WP_010367066.1

137. Lysophospholipase L1 (2-acylglycerophosphotidate, n-C12:0) (periplasm) (LPLIPAL1A120pp), EC 3.1.1.5
   1-dodecanoyl-sn-glycerol 3-phosphate + H2O -> Dodecanoate (n-C12:0) + Glycerol 3-phosphate + H+  (periplasm)
   Genes: WP_010366540.1

138. Phospholipase A2 (phosphatidate, n-C14:0) (periplasm) (PLIPA2A140pp), EC 3.1.1.4
   H2O + 1,2-ditetradecanoyl-sn-glycerol 3-phosphate -> 1-tetradecanoyl-sn-glycerol 3-phosphate + H+ + Tetradecanoate (n-C14:0)  (periplasm)
   Genes: WP_010367066.1

139. Lysophospholipase L1 (2-acylglycerophosphotidate, n-C14:0) (periplasm) (LPLIPAL1A140pp), EC 3.1.1.5
   1-tetradecanoyl-sn-glycerol 3-phosphate + H2O -> Glycerol 3-phosphate + H+ + Tetradecanoate (n-C14:0)  (periplasm)
   Genes: WP_010366540.1

140. Phospholipase A2 (phosphatidate, n-C14:1) (periplasm) (PLIPA2A141pp), EC 3.1.1.4
   H2O + 1,2-ditetradec-7-enoyl-sn-glycerol 3-phosphate -> 1-tetradec-7-enoyl-sn-glycerol 3-phosphate + H+ + Tetradecenoate (n-C14:1)  (periplasm)
   Genes: WP_010367066.1

141. Lysophospholipase L1 (2-acylglycerophosphotidate, n-C14:1) (periplasm) (LPLIPAL1A141pp), EC 3.1.1.5
   1-tetradec-7-enoyl-sn-glycerol 3-phosphate + H2O -> Glycerol 3-phosphate + H+ + Tetradecenoate (n-C14:1)  (periplasm)
   Genes: WP_010366540.1

142. Phospholipase A2 (phosphatidate, n-C16:0) (periplasm) (PLIPA2A160pp), EC 3.1.1.4
   H2O + 1,2-dihexadecanoyl-sn-glycerol 3-phosphate -> 1-hexadecanoyl-sn-glycerol 3-phosphate + H+ + Hexadecanoate (n-C16:0)  (periplasm)
   Genes: WP_010367066.1

143. Lysophospholipase L1 (2-acylglycerophosphotidate, n-C16:0) (periplasm) (LPLIPAL1A160pp), EC 3.1.1.5
   1-hexadecanoyl-sn-glycerol 3-phosphate + H2O -> Glycerol 3-phosphate + H+ + Hexadecanoate (n-C16:0)  (periplasm)
   Genes: WP_010366540.1

144. Phospholipase A2 (phosphatidate, n-C16:1) (periplasm) (PLIPA2A161pp)
   H2O + 1,2-dihexadec-9-enoyl-sn-glycerol 3-phosphate -> 1-hexadec-9-enoyl-sn-glycerol 3-phosphate + H+ + Hexadecenoate (n-C16:1)  (periplasm)
   Genes: WP_010367066.1

145. Lysophospholipase L1 (2-acylglycerophosphotidate, n-C16:1) (periplasm) (LPLIPAL1A161pp)
   1-hexadec-9-enoyl-sn-glycerol 3-phosphate + H2O -> Glycerol 3-phosphate + H+ + Hexadecenoate (n-C16:1)  (periplasm)
   Genes: WP_010366540.1

146. Phospholipase A2 (phosphatidate, n-C18:0) (periplasm) (PLIPA2A180pp), EC 3.1.1.4
   H2O + 1,2-dioctadecanoyl-sn-glycerol 3-phosphate -> 1-octadecanoyl-sn-glycerol 3-phosphate + H+ + Octadecanoate (n-C18:0)  (periplasm)
   Genes: WP_010367066.1

147. Lysophospholipase L1 (2-acylglycerophosphotidate, n-C18:0) (periplasm) (LPLIPAL1A180pp), EC 3.1.1.5
   1-octadecanoyl-sn-glycerol 3-phosphate + H2O -> Glycerol 3-phosphate + H+ + Octadecanoate (n-C18:0)  (periplasm)
   Genes: WP_010366540.1

148. Phospholipase A2 (phosphatidate, n-C18:1) (periplasm) (PLIPA2A181pp)
   H2O + 1,2-dioctadec-11-enoyl-sn-glycerol 3-phosphate -> 1-octadec-11-enoyl-sn-glycerol 3-phosphate + H+ + Octadecenoate (n-C18:1)  (periplasm)
   Genes: WP_010367066.1

149. Lysophospholipase L1 (2-acylglycerophosphotidate, n-C18:1) (periplasm) (LPLIPAL1A181pp)
   1-octadec-11-enoyl-sn-glycerol 3-phosphate + H2O -> Glycerol 3-phosphate + H+ + Octadecenoate (n-C18:1)  (periplasm)
   Genes: WP_010366540.1

150. Phospholipase A2 (phosphatidylethanolamine, n-C12:0) (periplasm) (PLIPA2E120pp)
   H2O + Phosphatidylethanolamine (didodecanoyl, n-C12:0) -> 1-Acyl-sn-glycero-3-phosphoethanolamine (n-C12:0) + Dodecanoate (n-C12:0) + H+  (periplasm)
   Genes: WP_010367066.1

151. Lysophospholipase L1 (2-acylglycerophosphoethanolamine, n-C12:0) (periplasm) (LPLIPAL1E120pp)
   1-Acyl-sn-glycero-3-phosphoethanolamine (n-C12:0) + H2O -> Dodecanoate (n-C12:0) + Sn-Glycero-3-phosphoethanolamine + H+  (periplasm)
   Genes: WP_010366540.1

152. Phospholipase A2 (phosphatidylethanolamine, n-C14:0) (periplasm) (PLIPA2E140pp)
   H2O + Phosphatidylethanolamine (ditetradecanoyl, n-C14:0) -> 1-Acyl-sn-glycero-3-phosphoethanolamine (n-C14:0) + H+ + Tetradecanoate (n-C14:0)  (periplasm)
   Genes: WP_010367066.1

153. Lysophospholipase L1 (2-acylglycerophosphoethanolamine, n-C14:0) (periplasm) (LPLIPAL1E140pp)
   1-Acyl-sn-glycero-3-phosphoethanolamine (n-C14:0) + H2O -> Sn-Glycero-3-phosphoethanolamine + H+ + Tetradecanoate (n-C14:0)  (periplasm)
   Genes: WP_010366540.1

154. Phospholipase A2 (phosphatidylethanolamine, n-C14:1) (periplasm) (PLIPA2E141pp)
   H2O + Phosphatidylethanolamine (ditetradec-7-enoyl, n-C14:1) -> 1-Acyl-sn-glycero-3-phosphoethanolamine (n-C14:1) + H+ + Tetradecenoate (n-C14:1)  (periplasm)
   Genes: WP_010367066.1

155. Lysophospholipase L1 (2-acylglycerophosphoethanolamine, n-C14:1) (periplasm) (LPLIPAL1E141pp)
   1-Acyl-sn-glycero-3-phosphoethanolamine (n-C14:1) + H2O -> Sn-Glycero-3-phosphoethanolamine + H+ + Tetradecenoate (n-C14:1)  (periplasm)
   Genes: WP_010366540.1

156. Phospholipase A2 (phosphatidylethanolamine, n-C16:0) (periplasm) (PLIPA2E160pp)
   H2O + Phosphatidylethanolamine (dihexadecanoyl, n-C16:0) -> 1-Acyl-sn-glycero-3-phosphoethanolamine (n-C16:0) + H+ + Hexadecanoate (n-C16:0)  (periplasm)
   Genes: WP_010367066.1

157. Lysophospholipase L1 (2-acylglycerophosphoethanolamine, n-C16:0) (periplasm) (LPLIPAL1E160pp)
   1-Acyl-sn-glycero-3-phosphoethanolamine (n-C16:0) + H2O -> Sn-Glycero-3-phosphoethanolamine + H+ + Hexadecanoate (n-C16:0)  (periplasm)
   Genes: WP_010366540.1

158. Phospholipase A2 (phosphatidylethanolamine, n-C16:1) (periplasm) (PLIPA2E161pp)
   H2O + Phosphatidylethanolamine (dihexadec-9enoyl, n-C16:1) -> 1-Acyl-sn-glycero-3-phosphoethanolamine (n-C16:1) + H+ + Hexadecenoate (n-C16:1)  (periplasm)
   Genes: WP_010367066.1

159. Lysophospholipase L1 (2-acylglycerophosphoethanolamine, n-C16:1) (periplasm) (LPLIPAL1E161pp)
   1-Acyl-sn-glycero-3-phosphoethanolamine (n-C16:1) + H2O -> Sn-Glycero-3-phosphoethanolamine + H+ + Hexadecenoate (n-C16:1)  (periplasm)
   Genes: WP_010366540.1

160. Phospholipase A2 (phosphatidylethanolamine, n-C18:0) (periplasm) (PLIPA2E180pp)
   H2O + Phosphatidylethanolamine (dioctadecanoyl, n-C18:0) -> 1-Acyl-sn-glycero-3-phosphoethanolamine (n-C18:0) + H+ + Octadecanoate (n-C18:0)  (periplasm)
   Genes: WP_010367066.1

161. Lysophospholipase L1 (2-acylglycerophosphoethanolamine, n-C18:0) (periplasm) (LPLIPAL1E180pp)
   1-Acyl-sn-glycero-3-phosphoethanolamine (n-C18:0) + H2O -> Sn-Glycero-3-phosphoethanolamine + H+ + Octadecanoate (n-C18:0)  (periplasm)
   Genes: WP_010366540.1

162. Phospholipase A2 (phosphatidylethanolamine, n-C18:1) (periplasm) (PLIPA2E181pp)
   H2O + Phosphatidylethanolamine (dioctadec-11-enoyl, n-C18:1) -> 1-Acyl-sn-glycero-3-phosphoethanolamine (n-C18:1) + H+ + Octadecenoate (n-C18:1)  (periplasm)
   Genes: WP_010367066.1

163. Lysophospholipase L1 (2-acylglycerophosphoethanolamine, n-C18:1) (periplasm) (LPLIPAL1E181pp)
   1-Acyl-sn-glycero-3-phosphoethanolamine (n-C18:1) + H2O -> Sn-Glycero-3-phosphoethanolamine + H+ + Octadecenoate (n-C18:1)  (periplasm)
   Genes: WP_010366540.1